L-arginine degradation via ADI pathway in Pseudorhizobium flavum

Class: Amino-acid degradation. Proteins placed by automatic annotation (unreviewed entries).

Sub-pathway: carbamoyl phosphate from L-arginine
Step 1 of 2: arginine deiminase (EC 3.5.3.6). Genes: arcA (HNQ75_003853, A0A7X0DEJ6), arcA (HNQ75_004319, A0A7X0DF03)
  L-arginine + H2O = L-citrulline + NH4(+) [RHEA:19597]
